Organism: Candidatus Bipolaricaulis sibiricus, genome GCA_004102645.1 (Other_Bacteria); 2 of 6 orthologous groups of one pathway present.

- PpsA, Phosphoenolpyruvate synthase/pyruvate phosphate dikinase (COG0574; EC 2.7.9.1;EC 2.7.9.2): BIP78_0956 (QAA76722.1, 906 aa)
  pyruvate + phosphate + ATP = phosphoenolpyruvate + AMP + diphosphate + H(+); pyruvate + ATP + H2O = phosphoenolpyruvate + AMP + phosphate + 2 H(+)
- PckA, Phosphoenolpyruvate carboxykinase, ATP-dependent (COG1866; EC 4.1.1.49): BIP78_1463 (QAA77229.1, 549 aa)
  oxaloacetate + ATP = phosphoenolpyruvate + ADP + CO2
Not found in this genome: PckG (COG1274), Fbp (COG0158), FbpC (COG3855), SuhB (COG0483)

Pathway or system: Gluconeogenesis.
